One subsystem of EMBL GEMs Magnetospirillum gryphiswaldense MSR 1 v2, a genome-scale metabolic model of Magnetospirillum gryphiswaldense MSR 1 v2: 13 reactions and 12 genes.
The model file names no subsystems; reactions are grouped by the subsystem or pathway that their identifiers have in BiGG, VMH, KEGG or MetaCyc, so a group may be only a fragment of its pathway.

1. N-Acetylneuraminate pyruvate-lyase, EC 2.5.1.56
   N-Acetyl-D-mannosamine + H2O + Phosphoenolpyruvate -> N-Acetylneuraminate + Phosphate  (cytosol)
   Genes: WP_024081553.1 or WP_024082314.1

2. Murein D,D-carboxypeptidase (murein5p3p) (periplasm), EC 3.4.16.4
   H2O + Two linked disacharide pentapeptide and tripeptide murein units (uncrosslinked, middle of chain) -> D-Alanine + Two linked disacharide tetrapeptide and tripeptide murein units (uncrosslinked, middle of chain)  (periplasm)
   Genes: WP_024079372.1 or WP_041633548.1 or WP_041634796.1

3. Murein L,D-carboxypeptidase (murein4p3p) (periplasm), EC 3.4.17.13
   H2O + Two linked disacharide tetrapeptide and tripeptide murein units (uncrosslinked, middle of chain) -> D-Alanine + Two linked disacharide tripeptide murein units (uncrosslinked, middle of chain)  (periplasm)

4. Murein polymerizing transglycosylase
   2 Undecaprenyl-diphospho-N-acetylmuramoyl-(N-acetylglucosamine)-L-ala-D-glu-meso-2,6-diaminopimeloyl-D-ala-D-ala [cytosol] -> 2 H+ [cytosol] + 2 Undecaprenyl diphosphate [cytosol] + Two linked disacharide pentapeptide murein units (uncrosslinked, middle of chain) [periplasm]
   Genes: WP_024080668.1 or WP_024081369.1 or WP_024081684.1 or WP_084028227.1 or (WP_024081358.1 and WP_024081684.1)

5. Murein crosslinking transpeptidase 1A:(A2pm->D-ala) (periplasm)
   Two linked disacharide pentapeptide murein units (uncrosslinked, middle of chain) -> D-Alanine + Two disacharide linked murein units, pentapeptide crosslinked tetrapeptide (A2pm->D-ala) (middle of chain)  (periplasm)
   Genes: WP_024078691.1 or WP_024080668.1

6. Murein D,D-carboxypeptidase (murein5px4p) (periplasm), EC 3.4.16.4
   H2O + Two disacharide linked murein units, pentapeptide crosslinked tetrapeptide (A2pm->D-ala) (middle of chain) -> D-Alanine + Two disacharide linked murein units, tetrapeptide corsslinked tetrapeptide (A2pm->D-ala) (middle of chain)  (periplasm)
   Genes: WP_024079372.1 or WP_041633548.1 or WP_041634796.1

7. Murein L,D-carboxypeptidase (murein5px4p) (periplasm), EC 3.4.17.13
   H2O + Two disacharide linked murein units, pentapeptide crosslinked tetrapeptide (A2pm->D-ala) (middle of chain) -> D-Alanyl-D-alanine + Two disacharide linked murein units, tripeptide crosslinked tetrapeptide (A2pm->D-ala) (middle of chain)  (periplasm)

8. Murein crosslinking transpeptidase 1B:(A2pm->A2pm) (periplasm)
   Two linked disacharide pentapeptide murein units (uncrosslinked, middle of chain) -> D-Alanyl-D-alanine + Two disacharide linked murein units, pentapeptide corsslinked tripeptide (A2pm->A2pm) (middle of chain)  (periplasm)
   Genes: WP_024078691.1

9. Murein D,D-carboxypeptidase (murein5p5p) (periplasm), EC 3.4.16.4
   H2O + Two linked disacharide pentapeptide murein units (uncrosslinked, middle of chain) -> D-Alanine + Two linked disacharide pentapeptide and tetrapeptide murein units (uncrosslinked, middle of chain)  (periplasm)
   Genes: WP_024079372.1 or WP_041633548.1 or WP_041634796.1

10. Murein D,D-carboxypeptidase (murein5p4p) (periplasm), EC 3.4.16.4
   H2O + Two linked disacharide pentapeptide and tetrapeptide murein units (uncrosslinked, middle of chain) -> D-Alanine + Two linked disacharide tetrapeptide murein units (uncrosslinked, middle of chain)  (periplasm)
   Genes: WP_024079372.1 or WP_041633548.1 or WP_041634796.1

11. Murein polymerizing transglycosylase 2 (three linked units)
   Undecaprenyl-diphospho-N-acetylmuramoyl-(N-acetylglucosamine)-L-ala-D-glu-meso-2,6-diaminopimeloyl-D-ala-D-ala [cytosol] + Two linked disacharide pentapeptide murein units (uncrosslinked, middle of chain) [periplasm] -> H+ [cytosol] + Undecaprenyl diphosphate [cytosol] + Three linked disacharide pentapeptide murein units (uncrosslinked, middle of chain) [periplasm]
   Genes: WP_024080350.1 or WP_024081684.1 or (WP_024081358.1 and WP_024081684.1)

12. Murein crosslinking transpeptidase 1A:(A2pm->D-ala) (periplasm)
   Three linked disacharide pentapeptide murein units (uncrosslinked, middle of chain) -> 2 D-Alanine + Three disacharide linked murein units (pentapeptide crosslinked tetrapeptide (A2pm->D-ala) tetrapeptide corsslinked tetrapeptide (A2pm->D-ala)) (middle of chain)  (periplasm)
   Genes: WP_024078691.1 or WP_024080668.1

13. Murein D,D-carboxypeptidase (murein5px4px4p) (periplasm), EC 3.4.16.4
   H2O + Three disacharide linked murein units (pentapeptide crosslinked tetrapeptide (A2pm->D-ala) tetrapeptide corsslinked tetrapeptide (A2pm->D-ala)) (middle of chain) -> D-Alanine + Three disacharide linked murein units (tetrapeptide crosslinked tetrapeptide (A2pm->D-ala) & tetrapeptide corsslinked tetrapeptide (A2pm->D-ala)) (middle of chain)  (periplasm)
   Genes: WP_024079372.1 or WP_041633548.1 or WP_041634796.1

Genes: WP_024081553.1, WP_024082314.1, WP_024078691.1, WP_024080668.1, WP_024079372.1, WP_041633548.1, WP_041634796.1, WP_024081369.1, WP_024081684.1, WP_084028227.1, WP_024081358.1, WP_024080350.1

Subsystem: Murein Biosynthesis